# Insect hormone biosynthesis - Papilio polytes (common Mormon)
KEGG pathway ppot00981
Organism: Papilio polytes (common Mormon) (Eukaryotes > Animals > Insects > Lepidoptera)
Genes are placed on KEGG's reference pathway by orthology. The organism may not use every step.
Class: Metabolism > Metabolism of terpenoids and polyketides

[Juvenile hormone biosynthesis, insects, farnesyl-PP => juvenile hormone III (module M01047, complete in this genome)]
1) trans,trans-Farnesyl diphosphate => (2E,6E)-Farnesol. trans,trans-Farnesyl diphosphate + 2 H2O <=> (2E,6E)-Farnesol + 2 Orthophosphate (R08144, EC 3.1.3.-). Catalysed by farnesyl diphosphate phosphatase: 106103969.
2) (2E,6E)-Farnesol => 2-trans,6-trans-Farnesal. (2E,6E)-Farnesol + NADP+ <=> 2-trans,6-trans-Farnesal + NADPH + H+ (R03264, EC 1.1.1.216). Catalysed by NADP+-dependent farnesol dehydrogenase: 106106587.
3) 2-trans,6-trans-Farnesal => Farnesoic acid. 2-trans,6-trans-Farnesal + NAD+ + H2O <=> Farnesoic acid + NADH + H+ (R08146, EC 1.2.1.3). Catalysed by aldehyde dehydrogenase (NAD+): Aldh-III (106102463), 106103574, 106103769, 106103807, 106103809, Aldh (106104868), 106106425, 106106668, 106106671.
4) Farnesoic acid => Methyl farnesoate. Farnesoic acid + S-Adenosyl-L-methionine <=> Methyl farnesoate + S-Adenosyl-L-homocysteine (R08147, EC 2.1.1.325). Catalysed by juvenile hormone-III synthase: jhamt (106106522).
5) Methyl farnesoate => Juvenile hormone III. Methyl farnesoate + [Reduced NADPH---hemoprotein reductase] + Oxygen <=> Juvenile hormone III + [Oxidized NADPH---hemoprotein reductase] + H2O (R08148, EC 1.14.14.127). Catalysed by methyl farnesoate epoxidase / farnesoate epoxidase: P450 (106104656).
6) From the product of step 3: Farnesoic acid => Juvenile hormone III acid. Farnesoic acid + [Reduced NADPH---hemoprotein reductase] + Oxygen <=> Juvenile hormone III acid + [Oxidized NADPH---hemoprotein reductase] + H2O (R10925, EC 1.14.14.128). Catalysed by methyl farnesoate epoxidase / farnesoate epoxidase: P450.
7) Juvenile hormone III acid => Juvenile hormone III. Juvenile hormone III acid + S-Adenosyl-L-methionine <=> Juvenile hormone III + S-Adenosyl-L-homocysteine (R08151, EC 2.1.1.325). Catalysed by juvenile hormone-III synthase: jhamt.

[Molting hormone biosynthesis, insects, 2,22,25-trideoxyecdysone => ecdysone => 20-hydroxyecdysone (module M01013, complete in this genome)]
1) 2,22,25-Trideoxyecdysone <=> 2,22-Dideoxyecdysone (R08133, EC 1.14.-.-). Catalysed by ecdysteroid 25-hydroxylase: phtm (106109434).
2) 2,22-Dideoxyecdysone => 2-Deoxyecdysone. 2,22-Dideoxyecdysone + Oxygen + 2 Reduced adrenal ferredoxin + 2 H+ <=> 2-Deoxyecdysone + 2 Oxidized adrenal ferredoxin + H2O (R08134, EC 1.14.15.44). Catalysed by 3-dehydro-2,22-dideoxyecdysone 22-hydroxylase: dib (106105453).
3) 2-Deoxyecdysone <=> Ecdysone (R08135, EC 1.14.-.-). Catalysed by ecdysteroid 2-hydroxylase: sad (106108633).
4) Ecdysone => 20-Hydroxyecdysone. Ecdysone + Reduced acceptor + Oxygen <=> 20-Hydroxyecdysone + Acceptor + H2O (R02374, EC 1.14.99.22). Catalysed by ecdysone 20-monooxygenase: shd (106104241).

[Further reactions]
Juvenile hormone III acid => (10S)-Juvenile hormone III acid diol. Juvenile hormone III acid + H2O <=> (10S)-Juvenile hormone III acid diol (R08152). Catalysed by juvenile hormone epoxide hydrolase: 106103205, 106103206, 106103225, 106103246, 106103247, 106103248, 106103250, 106103251, 106103276, Jheh-lp4 (106104642), Jheh-lp3 (106110576), Jheh-lp1 (106111588).
Juvenile hormone III => (10S)-Juvenile hormone III diol. Juvenile hormone III + H2O <=> (10S)-Juvenile hormone III diol (R08153). Catalysed by juvenile hormone epoxide hydrolase: 106103205, 106103206, 106103225, 106103246, 106103247, 106103248, 106103250, 106103251, 106103276, Jheh-lp4, Jheh-lp3, Jheh-lp1.
20-Hydroxyecdysone <=> 20,26-Dihydroxyecdysone (R08143, EC 1.14.-.-). Catalysed by 26-hydroxylase: 106109075, Cyp18a1 (106109439).
Cholesterol => 7-Dehydrocholesterol. Cholesterol + Oxygen + NADH + H+ <=> 7-Dehydrocholesterol + NAD+ + 2 H2O (R11007, EC 1.14.19.21). Catalysed by cholesterol 7-desaturase: nvd (106105902).
7-Dehydrocholesterol <=> 14alpha-Hydroxy-5beta-cholest-7-ene-3,6-dione (R08132). Catalysed by cytochrome P450 family 307 subfamily A: Cyp307a1 (106106006).
14alpha-Hydroxy-5beta-cholest-7-ene-3,6-dione <=> 2,22-Dideoxy-3-dehydroecdysone (R08136, EC 1.14.-.-). Catalysed by ecdysteroid 25-hydroxylase: phtm.
2,22-Dideoxy-3-dehydroecdysone => 3-Dehydro-2-deoxyecdysone. 2,22-Dideoxy-3-dehydroecdysone + Oxygen + 2 Reduced adrenal ferredoxin + 2 H+ <=> 3-Dehydro-2-deoxyecdysone + 2 Oxidized adrenal ferredoxin + H2O (R08138, EC 1.14.15.44). Catalysed by 3-dehydro-2,22-dideoxyecdysone 22-hydroxylase: dib.
3-Dehydro-2-deoxyecdysone <=> 3-Dehydroecdysone (R08139, EC 1.14.-.-). Catalysed by ecdysteroid 2-hydroxylase: sad.
Cholesterol => 7-Dehydrocholesterol. Cholesterol + Oxygen + NADPH + H+ <=> 7-Dehydrocholesterol + NADP+ + 2 H2O (R11008, EC 1.14.19.21). Catalysed by cholesterol 7-desaturase: nvd.

[Modules complete in this genome]
Molting hormone biosynthesis, insects, 2,22,25-trideoxyecdysone => ecdysone => 20-hydroxyecdysone (M01013)
Juvenile hormone biosynthesis, insects, farnesyl-PP => juvenile hormone III (M01047)
